A KEGG organism pathway
Organism: Limosilactobacillus vaginalis (Prokaryotes > Bacteria > Bacilli > Limosilactobacillus)
Derived from the reference map by orthology, which does not show that the pathway is active here.

[Reactions]
  UDP-N-acetyl-alpha-D-glucosamine => UDP-N-acetyl-3-(1-carboxyvinyl)-D-glucosamine. Phosphoenolpyruvate + UDP-N-acetyl-alpha-D-glucosamine <=> UDP-N-acetyl-3-(1-carboxyvinyl)-D-glucosamine + Orthophosphate (R00660, EC 2.5.1.7). Catalysed by UDP-N-acetylglucosamine 1-carboxyvinyltransferase: LV515_01120, murA (LV515_02310).
  UDP-N-acetyl-3-(1-carboxyvinyl)-D-glucosamine => UDP-N-acetylmuramate. UDP-N-acetylmuramate + NAD+ <=> UDP-N-acetyl-3-(1-carboxyvinyl)-D-glucosamine + NADH + H+ (R03191, EC 1.3.1.98). Catalysed by UDP-N-acetylmuramate dehydrogenase: murB (LV515_02015).
  UDP-N-acetylmuramate => UDP-N-acetylmuramoyl-L-alanine. ATP + UDP-N-acetylmuramate + L-Alanine <=> ADP + Orthophosphate + UDP-N-acetylmuramoyl-L-alanine (R03193, EC 6.3.2.8). Catalysed by UDP-N-acetylmuramate--alanine ligase: LV515_06020.
  UDP-N-acetylmuramoyl-L-alanine => UDP-N-acetylmuramoyl-L-alanyl-D-glutamate. ATP + UDP-N-acetylmuramoyl-L-alanine + D-Glutamate <=> ADP + Orthophosphate + UDP-N-acetylmuramoyl-L-alanyl-D-glutamate (R02783, EC 6.3.2.9). Catalysed by UDP-N-acetylmuramoylalanine--D-glutamate ligase: LV515_03010.
  UDP-N-acetylmuramoyl-L-alanyl-D-glutamate => UDP-N-acetylmuramoyl-L-alanyl-gamma-D-glutamyl-L-lysine. ATP + UDP-N-acetylmuramoyl-L-alanyl-D-glutamate + L-Lysine <=> ADP + Orthophosphate + UDP-N-acetylmuramoyl-L-alanyl-gamma-D-glutamyl-L-lysine (R02786, EC 6.3.2.7). Catalysed by UDP-N-acetylmuramoyl-L-alanyl-D-glutamate-L-lysine ligase: murE (LV515_09230).
  UDP-N-acetylmuramoyl-L-alanyl-gamma-D-glutamyl-L-lysine + D-Alanyl-D-alanine => UDPMurNAc(oyl-L-Ala-D-gamma-Glu-L-Lys-D-Ala-D-Ala). ATP + UDP-N-acetylmuramoyl-L-alanyl-gamma-D-glutamyl-L-lysine + D-Alanyl-D-alanine <=> ADP + Orthophosphate + UDPMurNAc(oyl-L-Ala-D-gamma-Glu-L-Lys-D-Ala-D-Ala) (R04573, EC 6.3.2.10). Catalysed by UDP-N-acetylmuramoyl-tripeptide--D-alanyl-D-alanine ligase: murF (LV515_01170).
  UDPMurNAc(oyl-L-Ala-D-gamma-Glu-L-Lys-D-Ala-D-Ala) + di-trans,poly-cis-Undecaprenyl phosphate => MurAc(oyl-L-Ala-D-gamma-Glu-L-Lys-D-Ala-D-Ala)-diphospho-undecaprenol. UDPMurNAc(oyl-L-Ala-D-gamma-Glu-L-Lys-D-Ala-D-Ala) + di-trans,poly-cis-Undecaprenyl phosphate <=> UMP + MurAc(oyl-L-Ala-D-gamma-Glu-L-Lys-D-Ala-D-Ala)-diphospho-undecaprenol (R05629, EC 2.7.8.13). Catalysed by phospho-N-acetylmuramoyl-pentapeptide-transferase: LV515_03005.
  MurAc(oyl-L-Ala-D-gamma-Glu-L-Lys-D-Ala-D-Ala)-diphospho-undecaprenol => Undecaprenyl-diphospho-N-acetylmuramoyl-(N-acetylglucosamine)-L-alanyl-gamma-D-glutamyl-L-lysyl-D-alanyl-D-alanine. MurAc(oyl-L-Ala-D-gamma-Glu-L-Lys-D-Ala-D-Ala)-diphospho-undecaprenol + UDP-N-acetyl-alpha-D-glucosamine <=> Undecaprenyl-diphospho-N-acetylmuramoyl-(N-acetylglucosamine)-L-alanyl-gamma-D-glutamyl-L-lysyl-D-alanyl-D-alanine + UDP (R05662, EC 2.4.1.227). Catalysed by UDP-N-acetylglucosamine--N-acetylmuramyl-(pentapeptide) pyrophosphoryl-undecaprenol N-acetylglucosamine transferase: murG (LV515_03015).
  Undecaprenyl-diphospho-N-acetylmuramoyl-(N-acetylglucosamine)-L-alanyl-gamma-D-glutamyl-L-lysyl-D-alanyl-D-alanine => Undecaprenyl-diphospho-N-acetylmuramoyl-(N-acetylglucosamine)-L-alanyl-D-isoglutaminyl-L-lysyl-D-alanyl-D-alanine. ATP + Undecaprenyl-diphospho-N-acetylmuramoyl-(N-acetylglucosamine)-L-alanyl-gamma-D-glutamyl-L-lysyl-D-alanyl-D-alanine + Ammonia <=> ADP + Orthophosphate + Undecaprenyl-diphospho-N-acetylmuramoyl-(N-acetylglucosamine)-L-alanyl-D-isoglutaminyl-L-lysyl-D-alanyl-D-alanine (R05030, EC 6.3.5.13). Catalysed by lipid II isoglutaminyl synthase (glutamine-hydrolysing): LV515_02210; lipid II isoglutaminyl synthase (glutamine-hydrolysing): LV515_02215.
  UDP-N-acetylmuramoyl-L-alanyl-gamma-D-glutamyl-meso-2,6-diaminopimelate + D-Alanyl-D-alanine => UDP-N-acetylmuramoyl-L-alanyl-D-glutamyl-6-carboxy-L-lysyl-D-alanyl-D-alanine. ATP + UDP-N-acetylmuramoyl-L-alanyl-gamma-D-glutamyl-meso-2,6-diaminopimelate + D-Alanyl-D-alanine <=> ADP + Orthophosphate + UDP-N-acetylmuramoyl-L-alanyl-D-glutamyl-6-carboxy-L-lysyl-D-alanyl-D-alanine (R04617, EC 6.3.2.10). Catalysed by UDP-N-acetylmuramoyl-tripeptide--D-alanyl-D-alanine ligase: murF.
  UDP-N-acetylmuramoyl-L-alanyl-D-glutamyl-6-carboxy-L-lysyl-D-alanyl-D-alanine + di-trans,poly-cis-Undecaprenyl phosphate => Undecaprenyl-diphospho-N-acetylmuramoyl-L-alanyl-D-glutamyl-meso-2,6-diaminopimeloyl-D-alanyl-D-alanine. UDP-N-acetylmuramoyl-L-alanyl-D-glutamyl-6-carboxy-L-lysyl-D-alanyl-D-alanine + di-trans,poly-cis-Undecaprenyl phosphate <=> UMP + Undecaprenyl-diphospho-N-acetylmuramoyl-L-alanyl-D-glutamyl-meso-2,6-diaminopimeloyl-D-alanyl-D-alanine (R05630, EC 2.7.8.13). Catalysed by phospho-N-acetylmuramoyl-pentapeptide-transferase: LV515_03005.
  Undecaprenyl-diphospho-N-acetylmuramoyl-L-alanyl-D-glutamyl-meso-2,6-diaminopimeloyl-D-alanyl-D-alanine => Undecaprenyl-diphospho-N-acetylmuramoyl-(N-acetylglucosamine)-L-alanyl-D-glutamyl-meso-2,6-diaminopimeloyl-D-alanyl-D-alanine. Undecaprenyl-diphospho-N-acetylmuramoyl-L-alanyl-D-glutamyl-meso-2,6-diaminopimeloyl-D-alanyl-D-alanine + UDP-N-acetyl-alpha-D-glucosamine <=> Undecaprenyl-diphospho-N-acetylmuramoyl-(N-acetylglucosamine)-L-alanyl-D-glutamyl-meso-2,6-diaminopimeloyl-D-alanyl-D-alanine + UDP (R05032, EC 2.4.1.227). Catalysed by UDP-N-acetylglucosamine--N-acetylmuramyl-(pentapeptide) pyrophosphoryl-undecaprenol N-acetylglucosamine transferase: murG.
  UDP-N-acetyl-3-(1-carboxyvinyl)-D-glucosamine => UDP-N-acetylmuramate. UDP-N-acetylmuramate + NADP+ <=> UDP-N-acetyl-3-(1-carboxyvinyl)-D-glucosamine + NADPH + H+ (R03192, EC 1.3.1.98). Catalysed by UDP-N-acetylmuramate dehydrogenase: murB.
  D-Alanine <=> D-Alanyl-D-alanine. ATP + 2 D-Alanine <=> ADP + Orthophosphate + D-Alanyl-D-alanine (R01150, EC 6.3.2.4). Catalysed by D-alanine-D-alanine ligase: LV515_02360.
  di-trans,poly-cis-Undecaprenol => di-trans,poly-cis-Undecaprenyl phosphate. ATP + di-trans,poly-cis-Undecaprenol <=> ADP + di-trans,poly-cis-Undecaprenyl phosphate (R05626, EC 2.7.1.66). Catalysed by undecaprenol kinase: LV515_03810.
  trans,trans-Farnesyl diphosphate => di-trans,poly-cis-Undecaprenyl diphosphate. trans,trans-Farnesyl diphosphate + 8 Isopentenyl diphosphate <=> di-trans,poly-cis-Undecaprenyl diphosphate + 8 Diphosphate (R06447, EC 2.5.1.31). Catalysed by undecaprenyl diphosphate synthase: LV515_03500.

[Other genes on the map]
  LV515_04735: PBP1A family penicillin-binding protein [K05366; EC 2.4.99.28, 3.4.16.4]
  LV515_03000: PASTA domain-containing protein [K08724]
  LV515_05830: penicillin-binding protein 2 [K21465]
  LV515_08495: D-alanyl-D-alanine carboxypeptidase [K07258; EC 3.4.16.4]

Name of this pathway: Peptidoglycan biosynthesis - Limosilactobacillus vaginalis
KEGG pathway lva00550
Class: Metabolism > Glycan biosynthesis and metabolism
